One subsystem of EMBL GEMs bacterium A52C2, a genome-scale metabolic model of bacterium A52C2: 7 reactions and 5 genes.
The model file names no subsystems; reactions are grouped by the subsystem or pathway that their identifiers have in BiGG, VMH, KEGG or MetaCyc, so a group may be only a fragment of its pathway.

1. Acyl Carrier Protein Synthase, EC 3.6.1.-
   CoA + H2O → 2 H+ + Pantetheine 4'-phosphate + Adenosine 3',5'-bisphosphate  (cytosol)
   Genes: WP_092495155.1

2. Hydroxymethylpyrimidine kinase (CTP)
   4-Amino-5-hydroxymethyl-2-methylpyrimidine + CTP → 4-Amino-2-methyl-5-phosphomethylpyrimidine + CDP + H+  (cytosol)
   Genes: WP_092495959.1

3. Hydroxymethylpyrimidine kinase (UTP)
   4-Amino-5-hydroxymethyl-2-methylpyrimidine + UTP → 4-Amino-2-methyl-5-phosphomethylpyrimidine + H+ + UDP  (cytosol)
   Genes: WP_092495959.1

4. Hydroxymethylpyrimidine kinase (GTP)
   4-Amino-5-hydroxymethyl-2-methylpyrimidine + GTP → 4-Amino-2-methyl-5-phosphomethylpyrimidine + GDP + H+  (cytosol)
   Genes: WP_092495959.1

5. Phosphopantothenate-cysteine ligase, EC 6.3.2.5
   D-4'-Phosphopantothenate + CTP + L-Cysteine → N-((R)-4-Phosphopantothenoyl)-L-cysteine + CDP + H+ + Phosphate  (cytosol)
   Genes: WP_092496566.1

6. Oxygen Independent coproporphyrinogen-III oxidase
   2 S-Adenosyl-L-methionine + Coproporphyrinogen III + 2 NADPH + 2 Ferredoxin (oxidized form 4:2) → 2 CO2 + 2 5'-Deoxyadenosine + 2 H+ + 2 L-Methionine + 2 NADP+ + Protoporphyrinogen IX + 2 Ferredoxin (reduced form 4:2)  (cytosol)
   Genes: WP_092496317.1

7. 2C-methyl-D-erythritol 2,4 cyclodiphosphate dehydratase
   2-C-methyl-D-erythritol 2,4-cyclodiphosphate + H+ + Ferredoxin (reduced form 4:2) → 1-hydroxy-2-methyl-2-(E)-butenyl 4-diphosphate + H2O + Ferredoxin (oxidized form 4:2)  (cytosol)
   Genes: WP_092496154.1

Genes: WP_092495155.1, WP_092496317.1, WP_092495959.1, WP_092496154.1, WP_092496566.1

Subsystem: Vitamins and Cofactor Biosynthesis